A KEGG organism pathway
Organism: Halomonas binhaiensis (Prokaryotes > Bacteria > other Gammaproteobacteria > Halomonas)
Derived from the reference map by orthology, which does not show that the pathway is active here.

Reaction sequence 1 (genes listed for only part of it)
Step 1: 5-Phospho-alpha-D-ribose 1-diphosphate <=> 1-(5-Phospho-D-ribosyl)-ATP. 1-(5-Phospho-D-ribosyl)-ATP + Diphosphate <=> ATP + 5-Phospho-alpha-D-ribose 1-diphosphate (R01071, EC 2.4.2.17). Catalysed by ATP phosphoribosyltransferase: E4T21_07065; ATP phosphoribosyltransferase regulatory subunit: E4T21_04900.
Step 2: 1-(5-Phospho-D-ribosyl)-ATP => Phosphoribosyl-AMP. 1-(5-Phospho-D-ribosyl)-ATP + H2O <=> Phosphoribosyl-AMP + Diphosphate (R04035, EC 3.6.1.31). Catalysed by phosphoribosyl-ATP pyrophosphohydrolase: E4T21_03125.
Step 3: Phosphoribosyl-AMP => 5-(5-Phospho-D-ribosylaminoformimino)-1-(5-phosphoribosyl)-imidazole-4-carboxamide. Phosphoribosyl-AMP + H2O <=> 5-(5-Phospho-D-ribosylaminoformimino)-1-(5-phosphoribosyl)-imidazole-4-carboxamide (R04037, EC 3.5.4.19). Catalysed by phosphoribosyl-AMP cyclohydrolase: hisI (E4T21_09640).
Step 4: 5-(5-Phospho-D-ribosylaminoformimino)-1-(5-phosphoribosyl)-imidazole-4-carboxamide <=> N-(5'-Phospho-D-1'-ribulosylformimino)-5-amino-1-(5''-phospho-D-ribosyl)-4-imidazolecarboxamide (R04640, EC 5.3.1.16). Catalysed by phosphoribosylformimino-5-aminoimidazole carboxamide ribotide isomerase: hisA (E4T21_00350).
Step 5: N-(5'-Phospho-D-1'-ribulosylformimino)-5-amino-1-(5''-phospho-D-ribosyl)-4-imidazolecarboxamide => D-erythro-1-(Imidazol-4-yl)glycerol 3-phosphate. N-(5'-Phospho-D-1'-ribulosylformimino)-5-amino-1-(5''-phospho-D-ribosyl)-4-imidazolecarboxamide + L-Glutamine <=> D-erythro-1-(Imidazol-4-yl)glycerol 3-phosphate + 1-(5'-Phosphoribosyl)-5-amino-4-imidazolecarboxamide + L-Glutamate (R04558, EC 4.3.2.10). Catalysed by imidazole glycerol-phosphate synthase subunit HisF: hisF (E4T21_00345); imidazole glycerol-phosphate synthase subunit HisH: hisH (E4T21_00355).
Step 6: D-erythro-1-(Imidazol-4-yl)glycerol 3-phosphate => 3-(Imidazol-4-yl)-2-oxopropyl phosphate. D-erythro-1-(Imidazol-4-yl)glycerol 3-phosphate <=> 3-(Imidazol-4-yl)-2-oxopropyl phosphate + H2O (R03457, EC 4.2.1.19). Catalysed by imidazoleglycerol-phosphate dehydratase: hisB (E4T21_00360).
Step 7: 3-(Imidazol-4-yl)-2-oxopropyl phosphate <=> L-Histidinol phosphate. L-Histidinol phosphate + 2-Oxoglutarate <=> 3-(Imidazol-4-yl)-2-oxopropyl phosphate + L-Glutamate (R03243, EC 2.6.1.9). Catalysed by histidinol-phosphate aminotransferase: E4T21_00295.
Step 8: L-Histidinol phosphate => L-Histidinol. Reaction R03013. No gene is listed for this step.
Step 9: L-Histidinol => L-Histidinal. L-Histidinol + NAD+ <=> L-Histidinal + NADH + H+ (R03012, EC 1.1.1.23). Catalysed by histidinol dehydrogenase: hisD (E4T21_07070).
Step 10: L-Histidinal => L-Histidine. L-Histidinal + H2O + NAD+ <=> L-Histidine + NADH + H+ (R01163, EC 1.1.1.23). Catalysed by histidinol dehydrogenase: hisD.

Reaction sequence 2 (genes listed for only part of it)
Step 1: L-Histidine => Urocanate. L-Histidine <=> Urocanate + Ammonia (R01168, EC 4.3.1.3). Catalysed by histidine ammonia-lyase: E4T21_02375, hutH (E4T21_10555), E4T21_17660.
Step 2: Urocanate => 4-Imidazolone-5-propanoate. 4-Imidazolone-5-propanoate <=> Urocanate + H2O (R02914, EC 4.2.1.49). Catalysed by urocanate hydratase: hutU (E4T21_10550).
Step 3: 4-Imidazolone-5-propanoate => N-Formimino-L-glutamate. 4-Imidazolone-5-propanoate + H2O <=> N-Formimino-L-glutamate (R02288, EC 3.5.2.7). Catalysed by imidazolonepropionase: E4T21_10540.
Step 4: N-Formimino-L-glutamate => N-Formyl-L-glutamate. Reaction R02286. No gene is listed for this step.
Step 5: N-Formyl-L-glutamate => L-Glutamate. Reaction R00525. No gene is listed for this step.
Alternative to steps 4-5: N-Formimino-L-glutamate => L-Glutamate. N-Formimino-L-glutamate + H2O <=> L-Glutamate + Formamide (R02285, EC 3.5.3.8). Catalysed by formiminoglutamase: E4T21_10545, E4T21_12815.

Further reactions
Imidazole-4-acetaldehyde => Imidazole-4-acetate. Imidazole-4-acetaldehyde + NAD+ + H2O <=> Imidazole-4-acetate + NADH + H+ (R04065, EC 1.2.1.3). Catalysed by aldehyde dehydrogenase (NAD+): E4T21_05150, E4T21_17460.

Name of this pathway: Histidine metabolism - Halomonas binhaiensis
KEGG pathway hbh00340
Class: Metabolism > Amino acid metabolism

Modules complete in this genome
Histidine biosynthesis, PRPP => histidine (M00026)
Histidine degradation, histidine => N-formiminoglutamate => glutamate (M00045)
